L-serine biosynthesis in Gallibacterium genomosp. 3

Class: Amino-acid biosynthesis. Proteins placed by automatic annotation (unreviewed entries).

Sub-pathway: L-serine from 3-phospho-D-glycerate
Step 1 of 3: phosphoglycerate dehydrogenase (EC 1.1.1.95); 2-oxoglutarate reductase (EC 1.1.1.399). Genes: QV01_04425 (A0A1A7NUD8)
  (2R)-3-phosphoglycerate + NAD(+) = 3-phosphooxypyruvate + NADH + H(+) [RHEA:12641]
  (R)-2-hydroxyglutarate + NAD(+) = 2-oxoglutarate + NADH + H(+) [RHEA:49612]
Step 2 of 3: phosphoserine transaminase (EC 2.6.1.52). Genes: serC (QV01_04815, A0A1A7NQS8)
  O-phospho-L-serine + 2-oxoglutarate = 3-phosphooxypyruvate + L-glutamate [RHEA:14329]
  4-(phosphooxy)-L-threonine + 2-oxoglutarate = (R)-3-hydroxy-2-oxo-4-phosphooxybutanoate + L-glutamate [RHEA:16573]
Step 3 of 3: phosphoserine phosphatase (EC 3.1.3.3). Genes: QV01_07610 (A0A1A7NP41)
  O-phospho-L-serine + H2O = L-serine + phosphate [RHEA:21208]
  O-phospho-D-serine + H2O = D-serine + phosphate [RHEA:24873]
